One subsystem of AGORA2 Megamonas rupellensis DSM 19944, a genome-scale metabolic model of Megamonas rupellensis DSM 19944, version 2.01: 6 reactions and 6 genes.
Reactions are grouped by the subsystem they have in other AGORA2 strains.

1. inositol 2 dehydrogenase, EC 1.1.1.18
   myo-inositol + NAD+ => 2-Inosose + H+ + NADH  (cytoplasm)
   Genes: F553_RS0105275
   MetaNetX MNXR3109

2. 2-Inosose dehydratase, EC 4.2.1.44
   2-Inosose => D-2,3-Diketo 4-deoxy-epi-inositol + H2O  (cytoplasm)
   Genes: iolE [F553_RS0105305]
   MetaNetX MNXR73960

3. D-2,3-Diketo 4-deoxy-epi-inositol dehydratase, EC 3.7.1
   D-2,3-Diketo 4-deoxy-epi-inositol + H2O => 2-deoxy-5-keto-D-gluconic acid + H+  (cytoplasm)
   Genes: iolD [F553_RS0105330]
   MetaNetX MNXR87216

4. 5-deoxy-glucuronate isomerase (EC 5.3.1.-), EC 5.3.1.30
   5-Deoxy glucuronic acid <=> 2-deoxy-5-keto-D-gluconic acid  (cytoplasm)
   Genes: F553_RS0105335 or F553_RS0110515
   MetaNetX MNXR18179

5. 2-Deoxy-5-Keto-D-gluconate kinase, EC 2.7.1.92
   ATP + 2-deoxy-5-keto-D-gluconic acid => ADP + 6-phosphonato-5-dehydro-2-deoxy-D-gluconate(3-) + H+  (cytoplasm)
   Genes: (F553_RS0110515 or F553_RS0105335) and iolC [F553_RS0105340]
   MetaNetX MNXR8291

6. D-2,3-Dikety 4-deoxy-epi-inisitol dehydratase, EC 3.7.1.22
   D-2,3-Diketo 4-deoxy-epi-inositol + H2O => 5-Deoxy glucuronic acid + H+  (cytoplasm)
   Genes: iolD [F553_RS0105330]
   MetaNetX MNXR75503

Genes: iolE, F553_RS0105335, F553_RS0110515, iolC, iolD, F553_RS0105275

Subsystem: Inositol phosphate metabolism